One subsystem of EMBL GEMs Mycoplasma parvum str Indiana, a genome-scale metabolic model of Mycoplasma parvum str Indiana: 3 reactions and 2 genes.
The model file names no subsystems; reactions are grouped by the subsystem or pathway that their identifiers have in BiGG, VMH, KEGG or MetaCyc, so a group may be only a fragment of its pathway.

1. Alanyl aminopeptidase (cys-gly), EC 3.4.13.18
   Cys-Gly + H2O → L-Cysteine + Glycine  (cytosol)
   Genes: WP_022768857.1

2. Cysteine Desulfhydrase, EC 4.4.1.8
   L-Cysteine + H2O → Hydrogen sulfide + Ammonium + Pyruvate  (cytosol)

3. Sulfate adenyltransferase, EC 2.7.7.4
   ATP + GTP + H2O + Sulfate → Adenosine 5'-phosphosulfate + GDP + Phosphate + Diphosphate  (cytosol)
   Genes: WP_022770413.1

Genes: WP_022768857.1, WP_022770413.1

Subsystem: Cysteine Metabolism